Organism: Chryseolinea soli KIS68-18, genome GCF_003589925.1 (Bacteroidota); 2 of 24 orthologous groups of one pathway present.

- CysG, Uroporphyrinogen-III C-methyltransferase (COG0007; EC 2.1.1.107): D4L85_RS28990 (WP_119757626.1, 257 aa), D4L85_RS32330 (WP_119758236.1, 261 aa)
  uroporphyrinogen III + 2 S-adenosyl-L-methionine = precorrin-2 + 2 S-adenosyl-L-homocysteine + H(+)
- PduO, Cob(II)alamin adenosyltransferase (COG2096; EC 2.5.1.17): D4L85_RS04475 (WP_119753187.1, 184 aa)
  (1) 2 cob(II)alamin + reduced [electron-transfer flavoprotein] + 2 ATP = 2 adenosylcob(III)alamin + 2 triphosphate + oxidized [electron-transfer flavoprotein] + 3 H(+). (2) 2 cob(II)yrinate a,c diamide + reduced [electron-transfer flavoprotein] + 2 ATP = 2 adenosylcob(III)yrinate a,c-diamide + 2 triphosphate + oxidized [electron-transfer flavoprotein] + 3 H(+)
Not found in this genome: CobF (COG2243), CobJ (COG1010), CobM (COG2875), CobK (COG2099), CobL (COG2241), CobL (COG2242), CobH (COG2082), CobB (COG1797), CobN (COG1429), CobT2 (COG4547), BtuR (COG2109), CobQ (COG1492), CbiB (COG1270), CobY (COG2266), CobU (COG2087), CobS (COG0368), CbiK (COG4822), SirB (COG2138), CbiG (COG2073), CbiD (COG1903), CobT (COG2038), CbiZ (COG1865)

Pathway or system: Cobalamine/B12 biosynthesis.
